EMBL GEMs Streptococcus pseudoporcinus LQ 940 04: Cell Envelope Biosynthesis
Organism: Streptococcus pseudoporcinus LQ 940 04
103 reactions and 30 genes.
The model file names no subsystems; reactions are grouped by the subsystem or pathway that their identifiers have in BiGG, VMH, KEGG or MetaCyc, so a group may be only a fragment of its pathway.

- Acetoacetyl-ACP + H+ + Nicotinamide adenine dinucleotide phosphate - reduced ⇌ (3R)-3-Hydroxyacyl-[acyl-carrier protein] + Nicotinamide adenine dinucleotide phosphate in the cytosol. 3-oxoacyl-[acyl-carrier-protein] reductase (n-C4:0) (EC 1.1.1.100), encoded by fabG [WP_007892127_1] or EL147_RS08820 [WP_007895717_1].
- (3R)-3-Hydroxyacyl-[acyl-carrier protein] → But-2-enoyl-[acyl-carrier protein] + H2O in the cytosol. 3-hydroxyacyl-[acyl-carrier-protein] dehydratase (n-C4:0) (EC 4.2.1.58), no gene assigned.
- But-2-enoyl-[acyl-carrier protein] + H+ + Nicotinamide adenine dinucleotide - reduced → Butyryl-ACP (n-C4:0ACP) + Nicotinamide adenine dinucleotide in the cytosol. Enoyl-[acyl-carrier-protein] reductase (NADH) (n-C4:0) (EC 2.3.1.-), encoded by fabK [WP_007896152_1].
- Butyryl-ACP (n-C4:0ACP) + H+ + Malonyl-[acyl-carrier protein] → 3-Oxohexanoyl-[acyl-carrier protein] + Acyl carrier protein + CO2 in the cytosol. 3-oxoacyl-[acyl-carrier-protein] synthase (n-C6:0) (EC 2.3.1.86), encoded by fabF [WP_007892162_1] or EL147_RS07665 [WP_007892165_1].
- 3-Oxohexanoyl-[acyl-carrier protein] + H+ + Nicotinamide adenine dinucleotide phosphate - reduced ⇌ (R)-3-Hydroxyhexanoyl-[acyl-carrier protein] + Nicotinamide adenine dinucleotide phosphate in the cytosol. 3-oxoacyl-[acyl-carrier-protein] reductase (n-C6:0) (EC 2.3.1.86), encoded by fabG [WP_007892127_1] or EL147_RS08820 [WP_007895717_1].
- (R)-3-Hydroxyhexanoyl-[acyl-carrier protein] → H2O + Trans-Hex-2-enoyl-[acyl-carrier protein] in the cytosol. 3-hydroxyacyl-[acyl-carrier-protein] dehydratase (n-C6:0) (EC 4.2.1.59), no gene assigned.
- H+ + Nicotinamide adenine dinucleotide - reduced + Trans-Hex-2-enoyl-[acyl-carrier protein] → Hexanoyl-ACP (n-C6:0ACP) + Nicotinamide adenine dinucleotide in the cytosol. Enoyl-[acyl-carrier-protein] reductase (NADH) (n-C6:0) (EC 2.3.1.-), encoded by fabK [WP_007896152_1].
- H+ + Hexanoyl-ACP (n-C6:0ACP) + Malonyl-[acyl-carrier protein] → 3-Oxooctanoyl-[acyl-carrier protein] + Acyl carrier protein + CO2 in the cytosol. 3-oxoacyl-[acyl-carrier-protein] synthase (n-C8:0) (EC 2.3.1.86), encoded by fabF [WP_007892162_1] or EL147_RS07665 [WP_007892165_1].
- 3-Oxooctanoyl-[acyl-carrier protein] + H+ + Nicotinamide adenine dinucleotide phosphate - reduced ⇌ (R)-3-Hydroxyoctanoyl-[acyl-carrier protein] + Nicotinamide adenine dinucleotide phosphate in the cytosol. 3-oxoacyl-[acyl-carrier-protein] reductase (n-C8:0) (EC 2.3.1.86), encoded by fabG [WP_007892127_1] or EL147_RS08820 [WP_007895717_1].
- (R)-3-Hydroxyoctanoyl-[acyl-carrier protein] → H2O + Trans-Oct-2-enoyl-[acyl-carrier protein] in the cytosol. 3-hydroxyacyl-[acyl-carrier-protein] dehydratase (n-C8:0) (EC 4.2.1.59), no gene assigned.
- H+ + Nicotinamide adenine dinucleotide - reduced + Trans-Oct-2-enoyl-[acyl-carrier protein] → Nicotinamide adenine dinucleotide + Octanoyl-ACP (n-C8:0ACP) in the cytosol. Enoyl-[acyl-carrier-protein] reductase (NADH) (n-C8:0) (EC 2.3.1.-), encoded by fabK [WP_007896152_1].
- H+ + Malonyl-[acyl-carrier protein] + Octanoyl-ACP (n-C8:0ACP) → 3-Oxodecanoyl-[acyl-carrier protein] + Acyl carrier protein + CO2 in the cytosol. 3-oxoacyl-[acyl-carrier-protein] synthase (n-C10:0) (EC 2.3.1.86), encoded by fabF [WP_007892162_1] or EL147_RS07665 [WP_007892165_1].
- 3-Oxodecanoyl-[acyl-carrier protein] + H+ + Nicotinamide adenine dinucleotide phosphate - reduced ⇌ (R)-3-Hydroxydecanoyl-[acyl-carrier protein] + Nicotinamide adenine dinucleotide phosphate in the cytosol. 3-oxoacyl-[acyl-carrier-protein] reductase (n-C10:0) (EC 2.3.1.86), encoded by fabG [WP_007892127_1] or EL147_RS08820 [WP_007895717_1].
- (R)-3-Hydroxydecanoyl-[acyl-carrier protein] → H2O + Trans-Dec-2-enoyl-[acyl-carrier protein] in the cytosol. 3-hydroxyacyl-[acyl-carrier-protein] dehydratase (n-C10:0) (EC 4.2.1.59), no gene assigned.
- H+ + Nicotinamide adenine dinucleotide - reduced + Trans-Dec-2-enoyl-[acyl-carrier protein] → Decanoyl-ACP (n-C10:0ACP) + Nicotinamide adenine dinucleotide in the cytosol. Enoyl-[acyl-carrier-protein] reductase (NADH) (n-C10:0) (EC 2.3.1.-), encoded by fabK [WP_007896152_1].
- Decanoyl-ACP (n-C10:0ACP) + H+ + Malonyl-[acyl-carrier protein] → 3-Oxododecanoyl-[acyl-carrier protein] + Acyl carrier protein + CO2 in the cytosol. 3-oxoacyl-[acyl-carrier-protein] synthase (n-C12:0) (EC 2.3.1.86), encoded by fabF [WP_007892162_1] or EL147_RS07665 [WP_007892165_1].
- 3-Oxododecanoyl-[acyl-carrier protein] + H+ + Nicotinamide adenine dinucleotide phosphate - reduced ⇌ (R)-3-Hydroxydodecanoyl-[acyl-carrier protein] + Nicotinamide adenine dinucleotide phosphate in the cytosol. 3-oxoacyl-[acyl-carrier-protein] reductase (n-C12:0) (EC 2.3.1.86), encoded by fabG [WP_007892127_1] or EL147_RS08820 [WP_007895717_1].
- (R)-3-Hydroxydodecanoyl-[acyl-carrier protein] → H2O + Trans-Dodec-2-enoyl-[acyl-carrier protein] in the cytosol. 3-hydroxyacyl-[acyl-carrier-protein] dehydratase (n-C12:0) (EC 4.2.1.59), no gene assigned.
- H+ + Nicotinamide adenine dinucleotide - reduced + Trans-Dodec-2-enoyl-[acyl-carrier protein] → Dodecanoyl-ACP (n-C12:0ACP) + Nicotinamide adenine dinucleotide in the cytosol. Enoyl-[acyl-carrier-protein] reductase (NADH) (n-C12:0) (EC 2.3.1.-), encoded by fabK [WP_007896152_1].
- Dodecanoyl-ACP (n-C12:0ACP) + H+ + Malonyl-[acyl-carrier protein] → 3-Oxotetradecanoyl-[acyl-carrier protein] + Acyl carrier protein + CO2 in the cytosol. 3-oxoacyl-[acyl-carrier-protein] synthase (n-C14:0) (EC 2.3.1.86), encoded by fabF [WP_007892162_1] or EL147_RS07665 [WP_007892165_1].
- 3-Oxotetradecanoyl-[acyl-carrier protein] + H+ + Nicotinamide adenine dinucleotide phosphate - reduced ⇌ (R)-3-Hydroxytetradecanoyl-[acyl-carrier protein] + Nicotinamide adenine dinucleotide phosphate in the cytosol. 3-oxoacyl-[acyl-carrier-protein] reductase (n-C14:0) (EC 2.3.1.86), encoded by fabG [WP_007892127_1] or EL147_RS08820 [WP_007895717_1].
- (R)-3-Hydroxytetradecanoyl-[acyl-carrier protein] → H2O + Trans-Tetradec-2-enoyl-[acyl-carrier protein] in the cytosol. 3-hydroxyacyl-[acyl-carrier-protein] dehydratase (n-C14:0) (EC 4.2.1.59), no gene assigned.
- H+ + Nicotinamide adenine dinucleotide - reduced + Trans-Tetradec-2-enoyl-[acyl-carrier protein] → Myristoyl-ACP (n-C14:0ACP) + Nicotinamide adenine dinucleotide in the cytosol. Enoyl-[acyl-carrier-protein] reductase (NADH) (n-C14:0) (EC 2.3.1.-), encoded by fabK [WP_007896152_1].
- H+ + Malonyl-[acyl-carrier protein] + Myristoyl-ACP (n-C14:0ACP) → 3-Oxohexadecanoyl-[acyl-carrier protein] + Acyl carrier protein + CO2 in the cytosol. 3-oxoacyl-[acyl-carrier-protein] synthase (n-C16:0) (EC 2.3.1.86), encoded by fabF [WP_007892162_1] or EL147_RS07665 [WP_007892165_1].
- 3-Oxohexadecanoyl-[acyl-carrier protein] + H+ + Nicotinamide adenine dinucleotide phosphate - reduced ⇌ R-3-hydroxypalmitoyl-[acyl-carrier protein] + Nicotinamide adenine dinucleotide phosphate in the cytosol. 3-oxoacyl-[acyl-carrier-protein] reductase (n-C16:0) (EC 2.3.1.86), encoded by fabG [WP_007892127_1] or EL147_RS08820 [WP_007895717_1].
- R-3-hydroxypalmitoyl-[acyl-carrier protein] → H2O + Trans-Hexadec-2-enoyl-[acyl-carrier protein] in the cytosol. 3-hydroxyacyl-[acyl-carrier-protein] dehydratase (n-C16:0) (EC 4.2.1.59), no gene assigned.
- H+ + Nicotinamide adenine dinucleotide - reduced + Trans-Hexadec-2-enoyl-[acyl-carrier protein] → Nicotinamide adenine dinucleotide + Palmitoyl-ACP (n-C16:0ACP) in the cytosol. Enoyl-[acyl-carrier-protein] reductase (NADH) (n-C16:0) (EC 1.3.1.9), encoded by fabK [WP_007896152_1].
- H+ + Malonyl-[acyl-carrier protein] + Palmitoyl-ACP (n-C16:0ACP) → 3-Oxooctadecanoyl-[acyl-carrier protein] + Acyl carrier protein + CO2 in the cytosol. 3-oxoacyl-[acyl-carrier-protein] synthase (n-C18:0) (EC 2.3.1.41), encoded by fabF [WP_007892162_1] or EL147_RS07665 [WP_007892165_1].
- 3-Oxooctadecanoyl-[acyl-carrier protein] + H+ + Nicotinamide adenine dinucleotide phosphate - reduced ⇌ (R)-3-Hydroxyoctadecanoyl-[acyl-carrier protein] + Nicotinamide adenine dinucleotide phosphate in the cytosol. 3-oxoacyl-[acyl-carrier-protein] reductase (n-C18:0) (EC 1.1.1.100), encoded by fabG [WP_007892127_1] or EL147_RS08820 [WP_007895717_1].
- (R)-3-Hydroxyoctadecanoyl-[acyl-carrier protein] → H2O + Trans-octadec-2-enoyl-[acyl-carrier protein] in the cytosol. 3-hydroxyacyl-[acyl-carrier-protein] dehydratase (n-C18:0) (EC 4.2.1.61), no gene assigned.
- H+ + Nicotinamide adenine dinucleotide - reduced + Trans-octadec-2-enoyl-[acyl-carrier protein] → Nicotinamide adenine dinucleotide + Octadecanoyl-ACP (n-C18:0ACP) in the cytosol. Enoyl-[acyl-carrier-protein] reductase (NADH) (n-C18:0) (EC 1.3.1.9), encoded by fabK [WP_007896152_1].
- Acyl carrier protein + ATP + Tetradecanoate (n-C14:0) → AMP + Myristoyl-ACP (n-C14:0ACP) + Diphosphate in the cytosol. Acyl-[acyl-carrier-protein] synthetase (n-C14:0) (EC 6.2.1.20), no gene assigned.
- Acyl carrier protein + ATP + Tetradecenoate (n-C14:1) → AMP + Diphosphate + Cis-tetradec-7-enoyl-[acyl-carrier protein] (n-C14:1) in the cytosol. Acyl-[acyl-carrier-protein] synthetase  (n-C14:1) (EC 6.2.1.20), no gene assigned.
- H+ + Malonyl-[acyl-carrier protein] + Cis-tetradec-7-enoyl-[acyl-carrier protein] (n-C14:1) → 3-oxo-cis-palm-9-eoyl-[acyl-carrier protein] + Acyl carrier protein + CO2 in the cytosol. 3-oxoacyl-[acyl-carrier-protein] synthase (n-C16:1) (EC 2.3.1.41), encoded by fabF [WP_007892162_1] or EL147_RS07665 [WP_007892165_1].
- 3-oxo-cis-palm-9-eoyl-[acyl-carrier protein] + H+ + Nicotinamide adenine dinucleotide phosphate - reduced → (R)-3-hydroxy-cis-palm-9-eoyl-[acyl-carrier protein] + Nicotinamide adenine dinucleotide phosphate in the cytosol. 3-oxoacyl-[acyl-carrier-protein] reductase (n-C16:1) (EC 1.1.1.100), encoded by fabG [WP_007892127_1] or EL147_RS08820 [WP_007895717_1].
- (R)-3-hydroxy-cis-palm-9-eoyl-[acyl-carrier protein] → H2O + Trans-3-cis-9-palmitoleoyl-[acyl-carrier protein] in the cytosol. 3-hydroxyacyl-[acyl-carrier-protein] dehydratase (n-C16:1) (EC 4.2.1.61), no gene assigned.
- H+ + Nicotinamide adenine dinucleotide - reduced + Trans-3-cis-9-palmitoleoyl-[acyl-carrier protein] → Cis-hexadec-9-enoyl-[acyl-carrier protein] (n-C16:1) + Nicotinamide adenine dinucleotide in the cytosol. Enoyl-[acyl-carrier-protein] reductase (NADH) (n-C16:1) (EC 1.3.1.9), encoded by fabK [WP_007896152_1].
- H+ + Cis-hexadec-9-enoyl-[acyl-carrier protein] (n-C16:1) + Malonyl-[acyl-carrier protein] → 3-oxo-cis-vacc-11-enoyl-[acyl-carrier protein] + Acyl carrier protein + CO2 in the cytosol. 3-oxoacyl-[acyl-carrier-protein] synthase (n-C18:1) (EC 2.3.1.179), encoded by fabF [WP_007892162_1] or EL147_RS07665 [WP_007892165_1].
- 3-oxo-cis-vacc-11-enoyl-[acyl-carrier protein] + H+ + Nicotinamide adenine dinucleotide phosphate - reduced → (R)-3-hydroxy-cis-vacc-11-enoyl-[acyl-carrier protein] + Nicotinamide adenine dinucleotide phosphate in the cytosol. 3-oxoacyl-[acyl-carrier-protein] reductase (n-C18:1) (EC 1.1.1.100), encoded by fabG [WP_007892127_1] or EL147_RS08820 [WP_007895717_1].
- (R)-3-hydroxy-cis-vacc-11-enoyl-[acyl-carrier protein] → H2O + Trans-3-cis-11-vacceoyl-[acyl-carrier protein] in the cytosol. 3-hydroxyacyl-[acyl-carrier-protein] dehydratase (n-C18:1) (EC 4.2.1.61), no gene assigned.
- H+ + Nicotinamide adenine dinucleotide - reduced + Trans-3-cis-11-vacceoyl-[acyl-carrier protein] → Nicotinamide adenine dinucleotide + Cis-octadec-11-enoyl-[acyl-carrier protein] (n-C18:1) in the cytosol. Enoyl-[acyl-carrier-protein] reductase (NADH) (n-C18:1) (EC 1.3.1.9), encoded by fabK [WP_007896152_1].
- Acyl carrier protein + ATP + Hexadecanoate (n-C16:0) → AMP + Palmitoyl-ACP (n-C16:0ACP) + Diphosphate in the cytosol. Acyl-[acyl-carrier-protein] synthetase  (n-C16:0) (EC 6.2.1.20), no gene assigned.
- Acyl carrier protein + ATP + Hexadecenoate (n-C16:1) → AMP + Cis-hexadec-9-enoyl-[acyl-carrier protein] (n-C16:1) + Diphosphate in the cytosol. Acyl-[acyl-carrier-protein] synthetase  (n-C16:1), no gene assigned.
- Acyl carrier protein + ATP + Octadecenoate (n-C18:1) → AMP + Cis-octadec-11-enoyl-[acyl-carrier protein] (n-C18:1) + Diphosphate in the cytosol. Acyl-[acyl-carrier-protein] synthetase  (n-C18:1), no gene assigned.
- Acyl carrier protein + ATP + Octadecanoate (n-C18:0) → AMP + Octadecanoyl-ACP (n-C18:0ACP) + Diphosphate in the cytosol. Acyl-[acyl-carrier-protein] synthetase  (n-C18:0) (EC 6.2.1.20), no gene assigned.
- Acyl carrier protein + ATP + Dodecanoate (n-C12:0) → AMP + Dodecanoyl-ACP (n-C12:0ACP) + Diphosphate in the cytosol. Acyl-[acyl-carrier-protein] synthetase  (n-C12:0) (EC 6.2.1.), no gene assigned.
- Trans-Dec-2-enoyl-[acyl-carrier protein] ⇌ Cis-dec-3-enoyl-[acyl-carrier protein] (n-C10:1) in the cytosol. Trans-2-decenoyl-ACP isomerase, no gene assigned.
- Cis-dec-3-enoyl-[acyl-carrier protein] (n-C10:1) + H+ + Malonyl-[acyl-carrier protein] → 3-oxo-cis-dodec-5-enoyl-[acyl-carrier protein] + Acyl carrier protein + CO2 in the cytosol. 3-oxoacyl-[acyl-carrier-protein] synthase (n-C12:1) (EC 2.3.1.41), encoded by fabF [WP_007892162_1] or EL147_RS07665 [WP_007892165_1].
- 3-oxo-cis-dodec-5-enoyl-[acyl-carrier protein] + H+ + Nicotinamide adenine dinucleotide phosphate - reduced → (R)-3-hydroxy-cis-dodec-5-enoyl-[acyl-carrier protein] + Nicotinamide adenine dinucleotide phosphate in the cytosol. 3-oxoacyl-[acyl-carrier-protein] reductase (n-C12:1) (EC 1.1.1.100), encoded by fabG [WP_007892127_1] or EL147_RS08820 [WP_007895717_1].
- (R)-3-hydroxy-cis-dodec-5-enoyl-[acyl-carrier protein] → H2O + Trans-3-cis-5-dodecenoyl-[acyl-carrier protein] in the cytosol. 3-hydroxyacyl-[acyl-carrier-protein] dehydratase (n-C12:1) (EC 4.2.1.61), no gene assigned.
- H+ + Nicotinamide adenine dinucleotide - reduced + Trans-3-cis-5-dodecenoyl-[acyl-carrier protein] → Cis-dodec-5-enoyl-[acyl-carrier protein] (n-C12:1) + Nicotinamide adenine dinucleotide in the cytosol. Enoyl-[acyl-carrier-protein] reductase (NADH) (n-C12:1) (EC 1.3.1.9), encoded by fabK [WP_007896152_1].
- Cis-dodec-5-enoyl-[acyl-carrier protein] (n-C12:1) + H+ + Malonyl-[acyl-carrier protein] → 3-oxo-cis-myristol-7-eoyl-[acyl-carrier protein] + Acyl carrier protein + CO2 in the cytosol. 3-oxoacyl-[acyl-carrier-protein] synthase (n-C14:1) (EC 2.3.1.41), encoded by fabF [WP_007892162_1] or EL147_RS07665 [WP_007892165_1].
- 3-oxo-cis-myristol-7-eoyl-[acyl-carrier protein] + H+ + Nicotinamide adenine dinucleotide phosphate - reduced → (R)-3-hydroxy-cis-myristol-7-eoyl-[acyl-carrier protein] + Nicotinamide adenine dinucleotide phosphate in the cytosol. 3-oxoacyl-[acyl-carrier-protein] reductase (n-C14:1) (EC 1.1.1.100), encoded by fabG [WP_007892127_1] or EL147_RS08820 [WP_007895717_1].
- (R)-3-hydroxy-cis-myristol-7-eoyl-[acyl-carrier protein] → H2O + Trans-3-cis-7-myristoleoyl-[acyl-carrier protein] in the cytosol. 3-hydroxyacyl-[acyl-carrier-protein] dehydratase (n-C14:1) (EC 4.2.1.61), no gene assigned.
- H+ + Nicotinamide adenine dinucleotide - reduced + Trans-3-cis-7-myristoleoyl-[acyl-carrier protein] → Nicotinamide adenine dinucleotide + Cis-tetradec-7-enoyl-[acyl-carrier protein] (n-C14:1) in the cytosol. Enoyl-[acyl-carrier-protein] reductase (NADH) (n-C14:1) (EC 1.3.1.9), encoded by fabK [WP_007896152_1].
- H2O + Octanoyl-ACP (n-C8:0ACP) → Acyl carrier protein + H+ + Octanoate (n-C8:0) in the cytosol. Fatty-acyl-ACP hydrolase (EC 3.1.2.21), no gene assigned.
- 2 D-Alanine + ATP ⇌ ADP + D-Alanyl-D-alanine + H+ + Phosphate in the cytosol. D-alanine-D-alanine ligase (reversible) (EC 6.3.2.4), encoded by EL147_RS03355 [WP_007894766_1].
- D-Alanyl-D-alanine + ATP + UDP-N-acetylmuramoyl-L-alanyl-D-gamma-glutamyl-meso-2,6-diaminopimelate → ADP + H+ + Phosphate + UDP-N-acetylmuramoyl-L-alanyl-D-glutamyl-meso-2,6-diaminopimeloyl-D-alanyl-D-alanine in the cytosol. UDP-N-acetylmuramoyl-L-alanyl-D-glutamyl-meso-2,6-diaminopimeloyl-D-alanyl-D-alanine synthetase (EC 6.3.2.10), encoded by EL147_RS03350 [WP_007894793_1].
- Undecaprenyl phosphate + UDP-N-acetylmuramoyl-L-alanyl-D-glutamyl-meso-2,6-diaminopimeloyl-D-alanyl-D-alanine → Undecaprenyl-diphospho-N-acetylmuramoyl-L-alanyl-D-glutamyl-meso-2,6-diaminopimeloyl-D-alanyl-D-alanine + UMP in the cytosol. Phospho-N-acetylmuramoyl-pentapeptide-transferase (meso-2,6-diaminopimelate) (EC 2.7.8.13), encoded by mraY [WP_007894565_1].
- UDP-N-acetyl-D-glucosamine + Undecaprenyl-diphospho-N-acetylmuramoyl-L-alanyl-D-glutamyl-meso-2,6-diaminopimeloyl-D-alanyl-D-alanine → H+ + Undecaprenyl-diphospho-N-acetylmuramoyl-(N-acetylglucosamine)-L-ala-D-glu-meso-2,6-diaminopimeloyl-D-ala-D-ala + UDP in the cytosol. UDP-N-acetylglucosamine-N-acetylmuramyl-(pentapeptide)pyrophosphoryl-undecaprenol N-acetylglucosamine transferase (EC 2.4.1.227), encoded by EL147_RS03535 [WP_007894664_1].
- ATP [cytosol] + Coenzyme A [cytosol] + H+ [periplasm] + Tetradecenoate (n-C14:1) [periplasm] → AMP [cytosol] + H+ [cytosol] + Diphosphate [cytosol] + Tetradecenoyl-CoA (n-C14:1CoA) [cytosol]. Fatty-acid-CoA ligase (tetradecenoate transport via vectoral Co-A coupling), no gene assigned.
- H2O + Tetradecenoyl-CoA (n-C14:1CoA) → Coenzyme A + H+ + Tetradecenoate (n-C14:1) in the cytosol. Fatty-acid-CoA thioesterase (tetradecenoate), no gene assigned.
- ATP [cytosol] + Coenzyme A [cytosol] + H+ [periplasm] + Hexadecenoate (n-C16:1) [periplasm] → AMP [cytosol] + H+ [cytosol] + Hexadecenoyl-CoA (n-C16:1CoA) [cytosol] + Diphosphate [cytosol]. Fatty-acid-CoA ligase (hexadecenoate transport via vectoral Co-A coupling), no gene assigned.
- H2O + Hexadecenoyl-CoA (n-C16:1CoA) → Coenzyme A + H+ + Hexadecenoate (n-C16:1) in the cytosol. Fatty-acid-CoA thioesterase (hexadecenoate), no gene assigned.
- Acetyl-CoA + D-Glucosamine 1-phosphate → N-Acetyl-D-glucosamine 1-phosphate + Coenzyme A + H+ in the cytosol. Glucosamine-1-phosphate N-acetyltransferase (EC 2.3.1.157), encoded by glmU [WP_007895843_1].
- N-Acetyl-D-glucosamine 1-phosphate + H+ + UTP → Diphosphate + UDP-N-acetyl-D-glucosamine in the cytosol. UDP-N-acetylglucosamine diphosphorylase (EC 2.7.7.23), encoded by glmU [WP_007895843_1].
- Phosphoenolpyruvate + UDP-N-acetyl-D-glucosamine → Phosphate + UDP-N-acetyl-3-O-(1-carboxyvinyl)-D-glucosamine in the cytosol. UDP-N-acetylglucosamine 1-carboxyvinyltransferase (EC 2.5.1.7), encoded by murA [WP_007894157_1] or EL147_RS03145 [WP_007894762_1].
- H+ + Nicotinamide adenine dinucleotide phosphate - reduced + UDP-N-acetyl-3-O-(1-carboxyvinyl)-D-glucosamine → Nicotinamide adenine dinucleotide phosphate + UDP-N-acetylmuramate in the cytosol. UDP-N-acetylenolpyruvoylglucosamine reductase (EC 1.3.1.98), encoded by murB [WP_007891275_1].
- L-Alanine + ATP + UDP-N-acetylmuramate → ADP + H+ + Phosphate + UDP-N-acetylmuramoyl-L-alanine in the cytosol. UDP-N-acetylmuramoyl-L-alanine synthetase (EC 6.3.2.8), encoded by murC [WP_007894884_1].
- ATP + D-Glutamate + UDP-N-acetylmuramoyl-L-alanine → ADP + H+ + Phosphate + UDP-N-acetylmuramoyl-L-alanyl-D-glutamate in the cytosol. UDP-N-acetylmuramoyl-L-alanyl-D-glutamate synthetase (EC 6.3.2.9), encoded by murD [WP_037598888_1].
- Meso-2,6-Diaminoheptanedioate + ATP + UDP-N-acetylmuramoyl-L-alanyl-D-glutamate → ADP + H+ + Phosphate + UDP-N-acetylmuramoyl-L-alanyl-D-gamma-glutamyl-meso-2,6-diaminopimelate in the cytosol. UDP-N-acetylmuramoyl-L-alanyl-D-glutamyl-meso-2,6-diaminopimelate synthetase (EC 6.3.2.13), encoded by murT [WP_007893383_1] or EL147_RS08625 [WP_007896270_1].
- CTP + D-Glucose 1-phosphate + H+ ⇌ Diphosphate + CDP-glucose in the cytosol. Alpha-D-glucose cytidylyltransferase (EC 2.7.7.33), no gene assigned.
- CDP-glucose → H2O + CDP-4-dehydro-6-deoxy-D-glucose in the cytosol. CDP glucose 4 6 dehydratase (EC 4.2.1.45), no gene assigned.
- H+ + Nicotinamide adenine dinucleotide - reduced + CDP-4-dehydro-6-deoxy-D-glucose → H2O + Nicotinamide adenine dinucleotide + CDP-4-dehydro-3-6-dideoxy-D-glucose in the cytosol. CDP 4 dehydro 6 deoxyglucose reductase, no gene assigned.
- H+ + Nicotinamide adenine dinucleotide - reduced + CDP-4-dehydro-3-6-dideoxy-D-glucose → Nicotinamide adenine dinucleotide + CDP-abequose in the cytosol. CDP abequose synthase, no gene assigned.
- CDP-abequose + Undecaprenyl diphosphate galactose-rhamnose-mannose → CDP + H+ + Undecaprenyl diphosphate galactose-rhamnose-mannose-abequose in the cytosol. Abequosyl transferase, no gene assigned.
- Acetyl-CoA + Undecaprenyl diphosphate galactose-rhamnose-mannose-abequose → Coenzyme A + Undecaprenyl diphosphate galactose-rhamnose-mannose-abequose-acetyl in the cytosol. O-antigen Acetyl-Transferase, no gene assigned.
- DTTP + D-Glucose 1-phosphate + H+ → DTDPglucose + Diphosphate in the cytosol. Glucose-1-phosphate thymidylyltransferase (EC 2.7.7.24), encoded by rfbA [WP_007893061_1].
- DTDPglucose → DTDP-4-dehydro-6-deoxy-D-glucose + H2O in the cytosol. DTDPglucose 4,6-dehydratase (EC 4.2.1.46), encoded by rfbB [WP_007893183_1].
- DTDP-4-dehydro-6-deoxy-D-glucose → DTDP-4-dehydro-6-deoxy-L-mannose in the cytosol. DTDP-4-dehydrorhamnose 3,5-epimerase (EC 5.1.3.13), encoded by EL147_RS02205 [WP_007893267_1].
- DTDP-4-dehydro-6-deoxy-L-mannose + H+ + Nicotinamide adenine dinucleotide phosphate - reduced → DTDP-L-rhamnose + Nicotinamide adenine dinucleotide phosphate in the cytosol. DTDP-4-dehydrorhamnose reductase (EC 1.1.1.133), encoded by rfbD [WP_007894311_1].
- DTDP-L-rhamnose + Undecaprenyl diphosphate galactose → DTDP + H+ + Undecaprenyl diphosphate galactose-rhamnose in the cytosol. Rhamnosyl transferase, no gene assigned.
- GDP-D-mannose + Undecaprenyl diphosphate galactose-rhamnose → GDP + H+ + Undecaprenyl diphosphate galactose-rhamnose-mannose in the cytosol. Mannosyl transferase, no gene assigned.
- D-Glucose 1-phosphate + H+ + UTP → Diphosphate + UDPglucose in the cytosol. UTP-glucose-1-phosphate uridylyltransferase (irreversible) (EC 2.7.7.9), encoded by galU [WP_007892351_1].
- H2O + 2 Nicotinamide adenine dinucleotide + UDPglucose → 3 H+ + 2 Nicotinamide adenine dinucleotide - reduced + UDP-D-glucuronate in the cytosol. UDPglucose 6-dehydrogenase (EC 1.1.1.22), encoded by EL147_RS01675 [WP_007893063_1].
- D-Fructose 6-phosphate + L-Glutamine → D-Glucosamine 6-phosphate + L-Glutamate in the cytosol. Glutamine-fructose-6-phosphate transaminase (EC 2.6.1.16), encoded by glmS [WP_007893059_1].
- D-Glucosamine 1-phosphate ⇌ D-Glucosamine 6-phosphate in the cytosol. Phosphoglucosamine mutase (EC 5.4.2.10), encoded by glmM [WP_007893065_1].
- D-Glutamate ⇌ L-Glutamate in the cytosol. Glutamate racemase (EC 5.1.1.3), encoded by racE [WP_007894951_1].
- GDP + H+ + D-Mannose 1-phosphate → GDP-D-mannose + Phosphate in the cytosol. Mannose-1-phosphate guanylyltransferase (GDP) (EC 2.7.7.22), no gene assigned.
- H2O + Two linked disacharide pentapeptide and tripeptide murein units (uncrosslinked, middle of chain) → D-Alanine + Two linked disacharide tetrapeptide and tripeptide murein units (uncrosslinked, middle of chain) in the extracellular space. Murein D,D-carboxypeptidase (murein5p3p) (periplasm) (EC 3.4.16.4), encoded by pbp3 [WP_007893621_1].
- H2O + 1D-myo-Inositol 1-phosphate → Myo-Inositol + Phosphate in the cytosol. Myo-inositol 1-phosphatase (EC 3.1.3.25), encoded by EL147_RS01365 [WP_007893033_1].
- 2 Undecaprenyl-diphospho-N-acetylmuramoyl-(N-acetylglucosamine)-L-ala-D-glu-meso-2,6-diaminopimeloyl-D-ala-D-ala → 2 H+ + Two linked disacharide pentapeptide murein units (uncrosslinked, middle of chain) + 2 Undecaprenyl diphosphate in the extracellular space. Murein polymerizing transglycosylase, encoded by pbp2a [WP_007893901_1].
- Two linked disacharide pentapeptide murein units (uncrosslinked, middle of chain) → D-Alanine + Two disacharide linked murein units, pentapeptide crosslinked tetrapeptide (A2pm->D-ala) (middle of chain) in the extracellular space. Murein crosslinking transpeptidase 1A:(A2pm->D-ala) (periplasm), encoded by pbp2a [WP_007893901_1].
- H2O + Two disacharide linked murein units, pentapeptide crosslinked tetrapeptide (A2pm->D-ala) (middle of chain) → D-Alanine + Two disacharide linked murein units, tetrapeptide corsslinked tetrapeptide (A2pm->D-ala) (middle of chain) in the extracellular space. Murein D,D-carboxypeptidase (murein5px4p) (periplasm) (EC 3.4.16.4), encoded by pbp3 [WP_007893621_1].
- Two linked disacharide pentapeptide murein units (uncrosslinked, middle of chain) → D-Alanyl-D-alanine + Two disacharide linked murein units, pentapeptide corsslinked tripeptide (A2pm->A2pm) (middle of chain) in the extracellular space. Murein crosslinking transpeptidase 1B:(A2pm->A2pm) (periplasm), encoded by pbp2a [WP_007893901_1].
- H2O + Two linked disacharide pentapeptide murein units (uncrosslinked, middle of chain) → D-Alanine + Two linked disacharide pentapeptide and tetrapeptide murein units (uncrosslinked, middle of chain) in the extracellular space. Murein D,D-carboxypeptidase (murein5p5p) (periplasm) (EC 3.4.16.4), encoded by pbp3 [WP_007893621_1].
- H2O + Two linked disacharide pentapeptide and tetrapeptide murein units (uncrosslinked, middle of chain) → D-Alanine + Two linked disacharide tetrapeptide murein units (uncrosslinked, middle of chain) in the extracellular space. Murein D,D-carboxypeptidase (murein5p4p) (periplasm) (EC 3.4.16.4), encoded by pbp3 [WP_007893621_1].
- Two linked disacharide pentapeptide murein units (uncrosslinked, middle of chain) + Undecaprenyl-diphospho-N-acetylmuramoyl-(N-acetylglucosamine)-L-ala-D-glu-meso-2,6-diaminopimeloyl-D-ala-D-ala → H+ + Three linked disacharide pentapeptide murein units (uncrosslinked, middle of chain) + Undecaprenyl diphosphate in the extracellular space. Murein polymerizing transglycosylase 2 (three linked units), encoded by pbp2a [WP_007893901_1].
- Three linked disacharide pentapeptide murein units (uncrosslinked, middle of chain) → 2 D-Alanine + Three disacharide linked murein units (pentapeptide crosslinked tetrapeptide (A2pm->D-ala) tetrapeptide corsslinked tetrapeptide (A2pm->D-ala)) (middle of chain) in the extracellular space. Murein crosslinking transpeptidase 1A:(A2pm->D-ala) (periplasm), encoded by pbp2a [WP_007893901_1].
- H2O + Three disacharide linked murein units (pentapeptide crosslinked tetrapeptide (A2pm->D-ala) tetrapeptide corsslinked tetrapeptide (A2pm->D-ala)) (middle of chain) → D-Alanine + Three disacharide linked murein units (tetrapeptide crosslinked tetrapeptide (A2pm->D-ala) & tetrapeptide corsslinked tetrapeptide (A2pm->D-ala)) (middle of chain) in the extracellular space. Murein D,D-carboxypeptidase (murein5px4px4p) (periplasm) (EC 3.4.16.4), encoded by pbp3 [WP_007893621_1].
- H2O + Undecaprenyl diphosphate → H+ + Phosphate + Undecaprenyl phosphate in the extracellular space. Undecaprenyl-diphosphatase (periplasm), encoded by EL147_RS04085 [WP_007893599_1].
- H2O + Undecaprenyl diphosphate → H+ + Phosphate + Undecaprenyl phosphate in the cytosol. Undecaprenyl-diphosphatase, encoded by EL147_RS04085 [WP_007893599_1].
- 2 H+ + Undecaprenyl phosphate + UDPgalactose → UMP + Undecaprenyl diphosphate galactose in the cytosol. Undecaprenol-phosphate galactosephosphotransferase, no gene assigned.

Genes: fabG, EL147_RS08820, fabF, EL147_RS07665, EL147_RS03355, fabK, glmU, rfbA, galU, glmS, racE, pbp2a, pbp3, EL147_RS01365, mraY, glmM, EL147_RS02205, rfbD, rfbB, murT, EL147_RS08625, murA, EL147_RS03145, EL147_RS03535, murD, murC, murB, EL147_RS04085, EL147_RS01675, EL147_RS03350